Pathway: Pyruvate metabolism - Rhodococcus jostii
KEGG pathway rha00620
Organism: Rhodococcus jostii (Prokaryotes > Bacteria > Actinomycetota > Rhodococcus)
Derived from the reference map by orthology, which does not show that the pathway is active here.
Class: Metabolism > Carbohydrate metabolism

## Pyruvate oxidation, pyruvate => acetyl-CoA (module M00307, complete in this genome)
1. Pyruvate + Thiamin diphosphate => 2-(alpha-Hydroxyethyl)thiamine diphosphate. Pyruvate + Thiamin diphosphate <=> 2-(alpha-Hydroxyethyl)thiamine diphosphate + CO2 (R00014, EC 1.2.4.1). Catalysed by pyruvate dehydrogenase E1 component: aceE2 (RHA1_ro02566), RHA1_ro00542, RHA1_ro03305, aceE1 (RHA1_ro01197).
2. 2-(alpha-Hydroxyethyl)thiamine diphosphate + Enzyme N6-(lipoyl)lysine <=> [Dihydrolipoyllysine-residue acetyltransferase] S-acetyldihydrolipoyllysine + Thiamin diphosphate (R03270, EC 1.2.4.1). Catalysed by pyruvate dehydrogenase E1 component: aceE2, RHA1_ro00542, RHA1_ro03305, aceE1.
3. [Dihydrolipoyllysine-residue acetyltransferase] S-acetyldihydrolipoyllysine <=> Acetyl-CoA + Enzyme N6-(dihydrolipoyl)lysine. Acetyl-CoA + Enzyme N6-(dihydrolipoyl)lysine <=> CoA + [Dihydrolipoyllysine-residue acetyltransferase] S-acetyldihydrolipoyllysine (R02569, EC 2.3.1.12). Catalysed by pyruvate dehydrogenase E2 component (dihydrolipoyllysine-residue acetyltransferase): sucB (RHA1_ro11029), RHA1_ro01151.
- Alternative to steps 1-3: Pyruvate => Acetyl-CoA. Pyruvate + CoA + NAD+ <=> Acetyl-CoA + CO2 + NADH + H+ (R00209, EC 1.2.1.104). Catalysed by pyruvate dehydrogenase E1 component: aceE2, RHA1_ro00542, RHA1_ro03305, aceE1; dihydrolipoyl dehydrogenase: dldH1 (RHA1_ro02140), lpdA (RHA1_ro11024), dldH2 (RHA1_ro02927), dldH4 (RHA1_ro03377), dldH3 (RHA1_ro03318); pyruvate dehydrogenase E2 component (dihydrolipoyllysine-residue acetyltransferase): sucB, RHA1_ro01151. Alternatively: 2 Reduced ferredoxin + Acetyl-CoA + CO2 + 2 H+ <=> 2 Oxidized ferredoxin + Pyruvate + CoA (R01196, EC 1.2.7.11). Catalysed by 2-oxoglutarate/2-oxoacid ferredoxin oxidoreductase subunit alpha: RHA1_ro02390; 2-oxoglutarate/2-oxoacid ferredoxin oxidoreductase subunit beta: RHA1_ro02389.
4. Enzyme N6-(dihydrolipoyl)lysine <=> Enzyme N6-(lipoyl)lysine. Enzyme N6-(dihydrolipoyl)lysine + NAD+ <=> Enzyme N6-(lipoyl)lysine + NADH + H+ (R07618, EC 1.8.1.4). Catalysed by dihydrolipoyl dehydrogenase: dldH1, lpdA, dldH2, dldH4, dldH3.

## Phosphate acetyltransferase-acetate kinase pathway, acetyl-CoA => acetate (module M00579, complete in this genome)
1. Acetyl-CoA <=> Acetyl phosphate. Acetyl-CoA + Orthophosphate <=> CoA + Acetyl phosphate (R00230, EC 2.3.1.8). Catalysed by phosphotransacetylase: RHA1_ro03545; phosphate acetyltransferase: pta (RHA1_ro02197).
2. Acetyl phosphate <=> Acetate. ATP + Acetate <=> ADP + Acetyl phosphate (R00315, EC 2.7.2.1). Catalysed by acetate kinase: askA (RHA1_ro02196).

## CAM (Crassulacean acid metabolism), dark (module M00168, complete in this genome)
1. Phosphoenolpyruvate + CO2 => Oxaloacetate. Orthophosphate + Oxaloacetate <=> H2O + Phosphoenolpyruvate + CO2 (R00345, EC 4.1.1.31). Catalysed by phosphoenolpyruvate carboxylase: ppc (RHA1_ro07181).
2. Oxaloacetate <=> (S)-Malate. (S)-Malate + NAD+ <=> Oxaloacetate + NADH + H+ (R00342, EC 1.1.1.37). Catalysed by malate dehydrogenase: mdh (RHA1_ro06244).

## Further reactions
- Phosphoenolpyruvate => Pyruvate. ATP + Pyruvate <=> ADP + Phosphoenolpyruvate (R00200, EC 2.7.1.40). Catalysed by pyruvate kinase: pyk1 (RHA1_ro01007), pyk4 (RHA1_ro04800), pyk3 (RHA1_ro03221), pyk2 (RHA1_ro02565).
- Acetyl phosphate => Acetate. Acetyl phosphate + H2O <=> Acetate + Orthophosphate (R00317, EC 3.6.1.7). Catalysed by acylphosphatase: acyP (RHA1_ro06527).
- Acetate <=> Acetyl adenylate. ATP + Acetate <=> Diphosphate + Acetyl adenylate (R00316, EC 6.2.1.1). Catalysed by acetyl-CoA synthetase: RHA1_ro02673, acsA1 (RHA1_ro01619), RHA1_ro10183, acsA3 (RHA1_ro08877), RHA1_ro11190, acsA2 (RHA1_ro04332), RHA1_ro08189, RHA1_ro06598.
- Acetyl adenylate <=> Acetyl-CoA. Acetyl adenylate + CoA <=> AMP + Acetyl-CoA (R00236, EC 6.2.1.1). Catalysed by acetyl-CoA synthetase: RHA1_ro02673, acsA1, RHA1_ro10183, acsA3, RHA1_ro11190, acsA2, RHA1_ro08189, RHA1_ro06598.
- Acetyl-CoA => Acetoacetyl-CoA. 2 Acetyl-CoA <=> CoA + Acetoacetyl-CoA (R00238, EC 2.3.1.9). Catalysed by acetyl-CoA C-acetyltransferase: RHA1_ro02734, RHA1_ro04678, RHA1_ro04683, RHA1_ro05200, RHA1_ro05257, RHA1_ro01876, RHA1_ro01455, RHA1_ro01623, RHA1_ro08871, catF (RHA1_ro02517), RHA1_ro03892, RHA1_ro04204, RHA1_ro05686, RHA1_ro05815, RHA1_ro06115, RHA1_ro04599, RHA1_ro03391, RHA1_ro03022, RHA1_ro03024, RHA1_ro00399, pcaF (RHA1_ro01340), RHA1_ro03460, RHA1_ro05841.
- Acetyl-CoA => (S)-Malate. (S)-Malate + CoA <=> Acetyl-CoA + H2O + Glyoxylate (R00472, EC 2.3.3.9). Catalysed by malate synthase: glcB (RHA1_ro00899), RHA1_ro02564.
- (S)-Malate <=> Pyruvate. (S)-Malate + NAD+ <=> Pyruvate + CO2 + NADH + H+ (R00214, EC 1.1.1.38). Catalysed by malate dehydrogenase (oxaloacetate-decarboxylating): RHA1_ro00492, RHA1_ro08928, RHA1_ro11316, RHA1_ro06000, RHA1_ro02571.
- Pyruvate => Oxaloacetate. ATP + Pyruvate + HCO3- <=> ADP + Orthophosphate + Oxaloacetate (R00344, EC 6.4.1.1). Catalysed by pyruvate carboxylase: pycA (RHA1_ro06517).
- Pyruvate => Acetate. Pyruvate + Ubiquinone + H2O <=> Acetate + Ubiquinol + CO2 (R03145, EC 1.2.5.1). Catalysed by pyruvate dehydrogenase (quinone): RHA1_ro01066, ilvB6 (RHA1_ro08312).
- Acetate <=> Acetyl-CoA. Succinyl-CoA + Acetate <=> Acetyl-CoA + Succinate (R10343, EC 2.8.3.18). Catalysed by succinyl-CoA:acetate CoA-transferase: RHA1_ro10175, RHA1_ro03558.
- Acetyl-CoA => Malonyl-CoA. ATP + Acetyl-CoA + HCO3- <=> ADP + Orthophosphate + Malonyl-CoA (R00742, EC 6.4.1.2). Catalysed by acetyl-CoA carboxylase, biotin carboxylase subunit: accC2 (RHA1_ro10399); acetyl-CoA/propionyl-CoA/long-chain acyl-CoA carboxylase, biotin carboxylase, biotin carboxyl carrier protein: RHA1_ro03742, RHA1_ro08921, RHA1_ro06282; acetyl-CoA/propionyl-CoA carboxylase carboxyl transferase subunit: pccB1 (RHA1_ro01202).
- Acetyl-CoA => alpha-Isopropylmalate. alpha-Isopropylmalate + CoA <=> Acetyl-CoA + 3-Methyl-2-oxobutanoic acid + H2O (R01213, EC 2.3.3.13). Catalysed by 2-isopropylmalate synthase: leuA2 (RHA1_ro05165), leuA1 (RHA1_ro04225).
- Phosphoenolpyruvate => Pyruvate. Nucleoside triphosphate + Pyruvate <=> NDP + Phosphoenolpyruvate (R02320, EC 2.7.1.40). Catalysed by pyruvate kinase: pyk1, pyk4, pyk3, pyk2.
- Oxaloacetate <=> Phosphoenolpyruvate. GTP + Oxaloacetate <=> GDP + Phosphoenolpyruvate + CO2 (R00431, EC 4.1.1.32). Catalysed by phosphoenolpyruvate carboxykinase (GTP): RHA1_ro05180.
- Oxaloacetate <=> Phosphoenolpyruvate. ITP + Oxaloacetate <=> IDP + Phosphoenolpyruvate + CO2 (R00726, EC 4.1.1.32). Catalysed by phosphoenolpyruvate carboxykinase (GTP): RHA1_ro05180.
- (S)-Malate <=> Fumarate. (S)-Malate <=> Fumarate + H2O (R01082, EC 4.2.1.2). Catalysed by fumarate hydratase, class I: RHA1_ro05899; fumarate hydratase, class II: fumC (RHA1_ro05864).
- (S)-Malate <=> Oxaloacetate. (S)-Malate + FAD <=> Oxaloacetate + FADH2 (R01257, EC 1.1.5.4). Catalysed by malate dehydrogenase (quinone): RHA1_ro06612.
- (S)-Lactate => Pyruvate. (S)-Lactate + 2 Ferricytochrome c <=> Pyruvate + 2 Ferrocytochrome c + 2 H+ (R00196, EC 1.1.2.3). Catalysed by L-lactate dehydrogenase (cytochrome): RHA1_ro10281, RHA1_ro02988, RHA1_ro00803.
- (S)-Lactate => Acetate. (S)-Lactate + Oxygen <=> Acetate + CO2 + H2O (R00319, EC 1.13.12.4). Catalysed by lactate 2-monooxygenase: RHA1_ro05214.
- Ethanol <=> Acetaldehyde. Ethanol + NADP+ <=> Acetaldehyde + NADPH + H+ (R00746, EC 1.1.1.2). Catalysed by alcohol dehydrogenase (NADP+): RHA1_ro02119.
- Acetaldehyde <=> Acetyl-CoA. Acetaldehyde + CoA + NAD+ <=> Acetyl-CoA + NADH + H+ (R00228, EC 1.2.1.10). Catalysed by acetaldehyde dehydrogenase: RHA1_ro00516, hsaG (RHA1_ro04534), bphG3 (RHA1_ro08084), RHA1_ro05800, RHA1_ro03866, bphG4 (RHA1_ro10116), bphG1 (RHA1_ro09018).
- Acetaldehyde <=> Acetate. Acetaldehyde + NAD+ + H2O <=> Acetate + NADH + H+ (R00710, EC 1.2.1.3). Catalysed by aldehyde dehydrogenase (NAD+): RHA1_ro10302, RHA1_ro05244, RHA1_ro04663, RHA1_ro03066, RHA1_ro07077, aldH1 (RHA1_ro08090), RHA1_ro06678, RHA1_ro00340, RHA1_ro00395, RHA1_ro00646, RHA1_ro03358, RHA1_ro05182, RHA1_ro01771.
- Acetaldehyde <=> Acetate. Acetaldehyde + NADP+ + H2O <=> Acetate + NADPH + H+ (R00711, EC 1.2.1.-). Catalysed by aldehyde dehydrogenase: RHA1_ro06081, thcA (RHA1_ro08917).
- Ethanol <=> Acetaldehyde. Ethanol + NAD+ <=> Acetaldehyde + NADH + H+ (R00754, EC 1.1.1.1). Catalysed by alcohol dehydrogenase: RHA1_ro00525, adh2 (RHA1_ro08965), adhB (RHA1_ro11170), adh1 (RHA1_ro00325), RHA1_ro06735, RHA1_ro02684; S-(hydroxymethyl)glutathione dehydrogenase / alcohol dehydrogenase: RHA1_ro05321, RHA1_ro01205; alcohol dehydrogenase, propanol-preferring: RHA1_ro04757, RHA1_ro02150, RHA1_ro05393.
- (R)-S-Lactoylglutathione => (R)-Lactate. (R)-S-Lactoylglutathione + H2O <=> Glutathione + (R)-Lactate (R01736, EC 3.1.2.6). Catalysed by hydroxyacylglutathione hydrolase: RHA1_ro06903, RHA1_ro06944.

## Modules complete in this genome
- Phosphate acetyltransferase-acetate kinase pathway, acetyl-CoA => acetate (M00579)
- CAM (Crassulacean acid metabolism), dark (M00168)
- Pyruvate oxidation, pyruvate => acetyl-CoA (M00307)
